Protoporphyrin-IX biosynthesis in Riemerella columbipharyngis

Class: Porphyrin-containing compound metabolism. Proteins placed by automatic annotation (unreviewed entries).

Sub-pathway: 5-aminolevulinate from L-glutamyl-tRNA(Glu)
Step 1 of 2: glutamyl-tRNA reductase (EC 1.2.1.70). Genes: hemA (SAMN05421544_10523, A0A1G7B4B2)
  (S)-4-amino-5-oxopentanoate + tRNA(Glu) + NADP(+) = L-glutamyl-tRNA(Glu) + NADPH + H(+) [RHEA:12344]
Step 2 of 2: glutamate-1-semialdehyde 2,1-aminomutase (EC 5.4.3.8). Genes: hemL (SAMN05421544_106121, A0A1G7BTI7)
  (S)-4-amino-5-oxopentanoate = 5-aminolevulinate [RHEA:14265]

Sub-pathway: coproporphyrinogen-III from 5-aminolevulinate
Step 1 of 4: porphobilinogen synthase (EC 4.2.1.24). Genes: SAMN05421544_101195 (A0A1G6YLY1)
  2 5-aminolevulinate = porphobilinogen + 2 H2O + H(+) [RHEA:24064]
Step 4 of 4: uroporphyrinogen decarboxylase (EC 4.1.1.37). Genes: hemE (SAMN05421544_10526, A0A1G7B4T3)
  uroporphyrinogen III + 4 H(+) = coproporphyrinogen III + 4 CO2 [RHEA:19865]

Sub-pathway: protoporphyrinogen-IX from coproporphyrinogen-III (AdoMet route)
Step 1 of 1: coproporphyrinogen dehydrogenase (EC 1.3.98.3). Genes: SAMN05421544_10950 (A0A1G7CW85)
  coproporphyrinogen III + 2 S-adenosyl-L-methionine = protoporphyrinogen IX + 2 5'-deoxyadenosine + 2 L-methionine + 2 CO2 [RHEA:15425]

Sub-pathway: protoporphyrin-IX from protoporphyrinogen-IX
Step 1 of 1. Genes: SAMN05421544_101229 (A0A1G6YQL3)
  protoporphyrinogen IX + 3 A = protoporphyrin IX + 3 AH2 [RHEA:62000]
